Pathway: Citrate cycle (TCA cycle) - Delftia acidovorans
KEGG pathway dac00020
Organism: Delftia acidovorans (Prokaryotes > Bacteria > Betaproteobacteria > Delftia)
Projected from a reference pathway through KEGG orthologs, so not all of it need apply to this organism.
Class: Metabolism > Carbohydrate metabolism

The citrate cycle (TCA cycle, Krebs cycle) is an important aerobic pathway for the final steps of the oxidation of carbohydrates and fatty acids. The cycle starts with acetyl-CoA, the activated form of acetate, derived from glycolysis and pyruvate oxidation for carbohydrates and from beta oxidation of fatty acids. The two-carbon acetyl group in acetyl-CoA is transferred to the four-carbon compound of oxaloacetate to form the six-carbon compound of citrate. In a series of reactions two carbons in citrate are oxidized to CO2 and the reaction pathway supplies NADH for use in the oxidative phosphorylation and other metabolic processes. The pathway also supplies important precursor metabolites including 2-oxoglutarate. At the end of the cycle the remaining four-carbon part is transformed back to oxaloacetate. According to the genome sequence data, many organisms seem to lack genes for the full cycle, but contain genes for specific segments.

## Citrate cycle (TCA cycle, Krebs cycle) (module M00009, complete in this genome)
1) Acetyl-CoA + Oxaloacetate <=> Citrate. Citrate + CoA <=> Acetyl-CoA + H2O + Oxaloacetate (R00351, EC 2.3.3.1, 2.3.3.5). Catalysed by citrate synthase: Daci_0799, Daci_2422, Daci_4908; 2-methylcitrate synthase: Daci_5862.
2) Citrate <=> Isocitrate. Citrate <=> cis-Aconitate + H2O (R01325, EC 4.2.1.3). Catalysed by aconitate hydratase: Daci_2441, Daci_4555; aconitate hydratase 2 / 2-methylisocitrate dehydratase: Daci_2433. Then: Isocitrate <=> cis-Aconitate + H2O (R01900, EC 4.2.1.3). Catalysed by aconitate hydratase: Daci_2441, Daci_4555; aconitate hydratase 2 / 2-methylisocitrate dehydratase: Daci_2433. Alternatively: Citrate <=> Isocitrate (R01324, EC 4.2.1.3). Catalysed by aconitate hydratase: Daci_2441, Daci_4555; aconitate hydratase 2 / 2-methylisocitrate dehydratase: Daci_2433.
3) Isocitrate => 2-Oxoglutarate. Isocitrate + NADP+ <=> Oxalosuccinate + NADPH + H+ (R01899, EC 1.1.1.42). Catalysed by isocitrate dehydrogenase: Daci_3645, Daci_3661. Then: Oxalosuccinate <=> 2-Oxoglutarate + CO2 (R00268, EC 1.1.1.42). Catalysed by isocitrate dehydrogenase: Daci_3645, Daci_3661. Alternatively: Isocitrate + NADP+ <=> 2-Oxoglutarate + CO2 + NADPH + H+ (R00267, EC 1.1.1.42). Catalysed by isocitrate dehydrogenase: Daci_3645, Daci_3661.
4) 2-Oxoglutarate + Enzyme N6-(lipoyl)lysine => [Dihydrolipoyllysine-residue succinyltransferase] S-succinyldihydrolipoyllysine. 2-Oxoglutarate + Thiamin diphosphate <=> 3-Carboxy-1-hydroxypropyl-ThPP + CO2 (R00621, EC 1.2.4.2). Catalysed by 2-oxoglutarate dehydrogenase E1 component: Daci_3493. Then: 3-Carboxy-1-hydroxypropyl-ThPP + Enzyme N6-(lipoyl)lysine <=> [Dihydrolipoyllysine-residue succinyltransferase] S-succinyldihydrolipoyllysine + Thiamin diphosphate (R03316, EC 1.2.4.2). Catalysed by 2-oxoglutarate dehydrogenase E1 component: Daci_3493. Alternatively: 2-Oxoglutarate + Enzyme N6-(lipoyl)lysine <=> [Dihydrolipoyllysine-residue succinyltransferase] S-succinyldihydrolipoyllysine + CO2 (R01700, EC 1.2.4.2). Catalysed by 2-oxoglutarate dehydrogenase E1 component: Daci_3493.
5) [Dihydrolipoyllysine-residue succinyltransferase] S-succinyldihydrolipoyllysine <=> Succinyl-CoA + Enzyme N6-(dihydrolipoyl)lysine. Succinyl-CoA + Enzyme N6-(dihydrolipoyl)lysine <=> CoA + [Dihydrolipoyllysine-residue succinyltransferase] S-succinyldihydrolipoyllysine (R02570, EC 2.3.1.61). Catalysed by 2-oxoglutarate dehydrogenase E2 component (dihydrolipoamide succinyltransferase): Daci_3494.
6) Enzyme N6-(dihydrolipoyl)lysine <=> Enzyme N6-(lipoyl)lysine. Enzyme N6-(dihydrolipoyl)lysine + NAD+ <=> Enzyme N6-(lipoyl)lysine + NADH + H+ (R07618, EC 1.8.1.4). Catalysed by dihydrolipoyl dehydrogenase: Daci_3495, Daci_3978, Daci_4018.
7) Succinyl-CoA <=> Succinate. ATP + Succinate + CoA <=> ADP + Orthophosphate + Succinyl-CoA (R00405, EC 6.2.1.5). Catalysed by succinyl-CoA synthetase alpha subunit: Daci_0868; succinyl-CoA synthetase beta subunit: Daci_0869. Alternatively: Succinyl-CoA + Acetate <=> Acetyl-CoA + Succinate (R10343, EC 2.8.3.18). Catalysed by succinyl-CoA:acetate CoA-transferase: Daci_0085.
8) Succinate <=> Fumarate. Quinone + Succinate <=> Hydroquinone + Fumarate (R02164, EC 1.3.5.1). Catalysed by succinate dehydrogenase flavoprotein subunit: Daci_2425; succinate dehydrogenase iron-sulfur subunit: Daci_2424; succinate dehydrogenase cytochrome b subunit: Daci_2427; succinate dehydrogenase membrane anchor subunit: Daci_2426.
9) Fumarate <=> (S)-Malate. (S)-Malate <=> Fumarate + H2O (R01082, EC 4.2.1.2). Catalysed by fumarate hydratase, class I: Daci_2654; fumarate hydratase, class II: Daci_1437, Daci_2655.
10) (S)-Malate <=> Oxaloacetate. (S)-Malate + NAD+ <=> Oxaloacetate + NADH + H+ (R00342, EC 1.1.1.37). Catalysed by malate dehydrogenase: Daci_2429.

## Pyruvate oxidation, pyruvate => acetyl-CoA (module M00307, complete in this genome)
1) Pyruvate + Thiamin diphosphate => 2-(alpha-Hydroxyethyl)thiamine diphosphate. Pyruvate + Thiamin diphosphate <=> 2-(alpha-Hydroxyethyl)thiamine diphosphate + CO2 (R00014, EC 1.2.4.1). Catalysed by pyruvate dehydrogenase E1 component: Daci_2498, Daci_3980.
2) 2-(alpha-Hydroxyethyl)thiamine diphosphate + Enzyme N6-(lipoyl)lysine <=> [Dihydrolipoyllysine-residue acetyltransferase] S-acetyldihydrolipoyllysine + Thiamin diphosphate (R03270, EC 1.2.4.1). Catalysed by pyruvate dehydrogenase E1 component: Daci_2498, Daci_3980.
3) [Dihydrolipoyllysine-residue acetyltransferase] S-acetyldihydrolipoyllysine <=> Acetyl-CoA + Enzyme N6-(dihydrolipoyl)lysine. Acetyl-CoA + Enzyme N6-(dihydrolipoyl)lysine <=> CoA + [Dihydrolipoyllysine-residue acetyltransferase] S-acetyldihydrolipoyllysine (R02569, EC 2.3.1.12). Catalysed by pyruvate dehydrogenase E2 component (dihydrolipoyllysine-residue acetyltransferase): Daci_3979.
- Alternative to steps 1-3: Pyruvate => Acetyl-CoA. Pyruvate + CoA + NAD+ <=> Acetyl-CoA + CO2 + NADH + H+ (R00209, EC 1.2.1.104). Catalysed by pyruvate dehydrogenase E1 component: Daci_2498, Daci_3980; dihydrolipoyl dehydrogenase: Daci_3495, Daci_3978, Daci_4018; pyruvate dehydrogenase E2 component (dihydrolipoyllysine-residue acetyltransferase): Daci_3979.
4) Enzyme N6-(dihydrolipoyl)lysine <=> Enzyme N6-(lipoyl)lysine. Reaction R07618 (Daci_3495, Daci_3978, Daci_4018), as in step 6 of module M00009.

## Further reactions
- Oxaloacetate => Phosphoenolpyruvate. GTP + Oxaloacetate <=> GDP + Phosphoenolpyruvate + CO2 (R00431, EC 4.1.1.32). Catalysed by phosphoenolpyruvate carboxykinase (GTP): Daci_0114.
- Oxaloacetate => Phosphoenolpyruvate. ITP + Oxaloacetate <=> IDP + Phosphoenolpyruvate + CO2 (R00726, EC 4.1.1.32). Catalysed by phosphoenolpyruvate carboxykinase (GTP): Daci_0114.

## Compounds on the reference map, across all species
Pyruvate; Acetyl-CoA; 2-Oxoglutarate; Oxaloacetate; Succinate; Thiamin diphosphate; Phosphoenolpyruvate; Succinyl-CoA; Fumarate; (S)-Malate; Citrate; Isocitrate; cis-Aconitate; 2-(alpha-Hydroxyethyl)thiamine diphosphate; Oxalosuccinate; 3-Carboxy-1-hydroxypropyl-ThPP; Enzyme N6-(lipoyl)lysine; Enzyme N6-(dihydrolipoyl)lysine; [Dihydrolipoyllysine-residue succinyltransferase] S-succinyldihydrolipoyllysine; [Dihydrolipoyllysine-residue acetyltransferase] S-acetyldihydrolipoyllysine

## Modules complete in this genome
- Citrate cycle, first carbon oxidation, oxaloacetate => 2-oxoglutarate (M00010)
- Citrate cycle, second carbon oxidation, 2-oxoglutarate => oxaloacetate (M00011)
- Gluconeogenesis, oxaloacetate => fructose-6P (M00003)
- Citrate cycle (TCA cycle, Krebs cycle) (M00009)
- Pyruvate oxidation, pyruvate => acetyl-CoA (M00307)
- Methylcitrate cycle (M00982)

## Related pathways
- Glycolysis / Gluconeogenesis; Ascorbate and aldarate metabolism; Fatty acid biosynthesis; Fatty acid degradation; Oxidative phosphorylation; Arginine biosynthesis; Alanine, aspartate and glutamate metabolism; Valine, leucine and isoleucine degradation; Tyrosine metabolism; D-Amino acid metabolism; Glyoxylate and dicarboxylate metabolism
